IMP biosynthesis via salvage pathway in Propioniciclava coleopterorum

Class: Purine metabolism. Proteins placed by automatic annotation (unreviewed entries).

Sub-pathway: IMP from hypoxanthine
Step 1 of 1: hypoxanthine phosphoribosyltransferase (EC 2.4.2.8). Genes: hpt (G7070_05160, A0A6G7Y4R3)
  IMP + diphosphate = hypoxanthine + 5-phospho-alpha-D-ribose 1-diphosphate [RHEA:17973]
  GMP + diphosphate = guanine + 5-phospho-alpha-D-ribose 1-diphosphate [RHEA:25424]
